Beta-oxidation of very long chain fatty acids

Organism: Caenorhabditis elegans
Source: Reactome R-CEL-390247; GO: fatty acid beta-oxidation using acyl-CoA oxidase (GO:0033540)

Inferred computationally, by protein orthology, from the curated human pathway; names of forms and residue numbers follow that pathway's proteins.

Part of: Peroxisomal lipid metabolism

Evidence (PubMed): 16756494

Steps, following the curated links (steps without a link are placed after those that make their inputs):

Step 1: Peroxisomal uptake of very long-chain fatty acyl CoA
Reaction: ATP [cytosol] + 2 H2O [cytosol] + VLCFA-CoA [cytosol] => VLCFA [peroxisomal matrix] + 2 H+ [cytosol] + CoA-SH [cytosol] + ADP [cytosol]
Enzyme or catalyst: ABCD1 homodimer [peroxisomal membrane], ATPase-coupled transmembrane transporter activity (EC 7.2.2)
Where:
  VLCFA-CoA = very long-chain fatty acyl-CoA(4-)
  VLCFA = very long-chain fatty acid anion
  CoA-SH = coenzyme A(4-)
  ABCD1 homodimer = complex of 2 pmp-4
Evidence (PubMed): 22493507, 21145416, 33500543
Next: step 2

Step 2: SLC27A2-mediated ligation of peroxisomal fatty acid and CoASH
Reaction: CoA-SH + VLCFA + ATP(4-) => VLCFA-CoA + AMP + PPi
Takes place in: peroxisomal matrix
Enzyme or catalyst: Homologues of SLC27A2 [peroxisomal membrane], very long-chain fatty acid-CoA ligase activity
Where:
  Homologues of SLC27A2 = any of acs-22(1-620), acs-20(1-620)
Evidence (PubMed): 10198260
Next: step 3

Step 3: ACOX1 oxidizes C26:0 CoA
Reaction: C26:0 CoA + O2 => trans-2-hexacosenoyl-CoA + H2O2
Takes place in: peroxisomal matrix
Enzyme or catalyst: ACOX1 dimer, acyl-CoA oxidase activity (EC 1.3.3.6)
Where:
  C26:0 CoA = hexacosanoyl-CoA(4-)
  ACOX1 dimer = complex of 2 ACOX1:FAD complex
  ACOX1:FAD complex = complex of FAD(3-), ACOX1-2 (acox-1.3)
Evidence (PubMed): 17458872, 7876265
Next: step 4

Step 4: HSD17B4 hydrates trans-2,3-dehydrohexacosanoyl-CoA
Reaction: trans-2-hexacosenoyl-CoA + H2O => 3-hydroxyhexacosanoyl-CoA
Takes place in: peroxisomal matrix
Enzyme or catalyst: HSD17B4 dimer, 3-hydroxyacyl-CoA dehydratase activity (EC 4.2.1.150, 4.2.1.74)
Where:
  3-hydroxyhexacosanoyl-CoA = (R)-3-hydroxyhexacosanoyl-CoA(4-)
  HSD17B4 dimer = complex of 2 maoc-1
Evidence (PubMed): 16385454, 8902629, 9089413
Next: step 6

Step 5: EHHADH hydrates trans-2,3-dehydrohexacosanoyl-CoA
Reaction: trans-2-hexacosenoyl-CoA + H2O => 3-hydroxyhexacosanoyl-CoA
Takes place in: peroxisomal matrix
Enzyme or catalyst: ech-8, 3-hydroxyacyl-CoA dehydratase activity (EC 4.2.1.150, 4.2.1.74)
Evidence (PubMed): 6798973, 22534643, 15060085, 1651711, 486181
Next: step 7, step 6

Step 6: HSD17B4 dehydrogenates 3-hydroxyhexacosanoyl-CoA
Reaction: NAD + 3-hydroxyhexacosanoyl-CoA => 3-oxohexacosanoyl-CoA + NADH + H+
Takes place in: peroxisomal matrix
Enzyme or catalyst: HSD17B4 dimer, (3S)-3-hydroxyacyl-CoA dehydrogenase (NAD+) activity (EC 1.1.1.35)
Evidence (PubMed): 16385454, 8902629, 9089413
Leads on, in another pathway, to: MDH1 reduces OA (in Malate-aspartate shuttle)

Step 7: EHHADH dehydrogenates 3-hydroxyhexacosanoyl-CoA
Reaction: NAD + 3-hydroxyhexacosanoyl-CoA => 3-oxohexacosanoyl-CoA + NADH + H+
Takes place in: peroxisomal matrix
Enzyme or catalyst: ech-8, (3S)-3-hydroxyacyl-CoA dehydrogenase (NAD+) activity (EC 1.1.1.35)
Evidence (PubMed): 6798973, 22534643, 15060085, 1651711, 486181
Leads on, in another pathway, to: MDH1 reduces OA (in Malate-aspartate shuttle)

Step 8: H(+) + malonyl-CoA => acetyl-CoA + CO2
Reaction: Malonyl-CoA + H+ => Ac-CoA + CO2
Takes place in: peroxisomal matrix
Enzyme or catalyst: mlcd-1, malonyl-CoA decarboxylase activity (EC 4.1.1.9)
Where:
  Ac-CoA = acetyl-CoA(4-)
Evidence (PubMed): 10455107

Step 9: Peroxisomal ACOT4,6,8 hydrolyse MCFA-CoA, LCFA-CoA
Reaction: MCFA-CoA, LCFA-CoA + H2O => CoA-SH + MCFA, LCFA + H+
Takes place in: peroxisomal matrix
Enzyme or catalyst: ACOT4,8, fatty acyl-CoA hydrolase activity (EC 3.1.2.20)
Where:
  MCFA-CoA, LCFA-CoA = any of LCFA-CoA, MCFA-CoA
  LCFA-CoA = long-chain fatty acyl-CoA(4-)
  MCFA-CoA = medium-chain fatty acyl-CoA(4-)
  MCFA, LCFA = any of LCFA, MCFA
  LCFA = long-chain fatty acid anion
  MCFA = medium-chain fatty acid anion
  ACOT4,8 = any of Homologues of ACOT4, ACOT8 (C17C3.1)
  Homologues of ACOT4 = any of ACOT4 (C31H5.6), ACOT4 (T05E7.1), ACOT4 (W03D8.8), ACOT4 (K05B2.4)
Evidence (PubMed): 16940157, 11673457

Step 10: (3Z)-octenoyl-CoA => (2E)-octenoyl-CoA
Reaction: 3Z-octenoyl-CoA => 2E-octenoyl-CoA
Takes place in: peroxisomal matrix
Enzyme or catalyst: ECI2 trimer, delta(3)-delta(2)-enoyl-CoA isomerase activity (EC 5.3.3.8)
Where:
  3Z-octenoyl-CoA = cis-3-octenoyl-CoA(4-)
  2E-octenoyl-CoA = trans-oct-2-enoyl-CoA(4-)
  ECI2 trimer = complex of 3 ech-4
Evidence (PubMed): 10419495, 25515061

Members (13): C17C3.1, C31H5.6, K05B2.4, T05E7.1, W03D8.8, acox-1.3, acs-20, acs-22, ech-4, ech-8, maoc-1, mlcd-1, pmp-4